# Protein translocation > peroxisome > importomer translocation system > receptor export system

Organism: Aquilegia oxysepala
Source: MapMan bin assignment (PLAZA 5.0)

Protein translocation > peroxisome > importomer translocation system > receptor export system > Pex1-Pex6 subcomplex (2):
Aqoxy1G01462, Aqoxy1G01537

Protein translocation > peroxisome > importomer translocation system > receptor export system > PEX1-PEX6 membrane anchor component PEX26 (1):
Aqoxy6G03025

Identifier: 23.4.1.5
Parent bin: Protein translocation > peroxisome > importomer translocation system
Child terms with annotated genes: Protein translocation > peroxisome > importomer translocation system > receptor export system > Pex1-Pex6 subcomplex (2); Protein translocation > peroxisome > importomer translocation system > receptor export system > PEX1-PEX6 membrane anchor component PEX26 (1)
